GMP biosynthesis in Lentilactobacillus hilgardii DSM 20176 = ATCC 8290

Class: Purine metabolism. Proteins placed by automatic annotation (unreviewed entries).

Sub-pathway: GMP from XMP (L-Gln route)
Step 1 of 1: GMP synthase (glutamine-hydrolyzing) (EC 6.3.5.2). Genes: guaA (HMPREF0519_0623, C0XH93)
  XMP + L-glutamine + ATP + H2O = GMP + L-glutamate + AMP + diphosphate + 2 H(+) [RHEA:11680]
